Poly-(R)-3-hydroxybutanoate biosynthesis in Bacillus manliponensis

Class: Biopolymer metabolism. Proteins placed by automatic annotation (unreviewed entries).

Member. Genes: BAMA_13155 (A0A073K1Q0)
  (3R)-3-hydroxybutanoyl-CoA + [(3R)-hydroxybutanoate](n) = [(3R)-hydroxybutanoate](n+1) + CoA [RHEA:15405]
